DUMP biosynthesis in Bacteroides ovatus

Class: Pyrimidine metabolism. Proteins placed by automatic annotation (unreviewed entries).

Sub-pathway: dUMP from dCTP (dUTP route)
Step 2 of 2: dUTP diphosphatase (EC 3.6.1.23). Genes: dut (DW206_15060, A0A1G8MKV4), dut (F3D66_06415, A0A5M5EIS7)
  dUTP + H2O = dUMP + diphosphate + H(+) [RHEA:10248]
